MapMan bin: Protein homeostasis > ubiquitin-proteasome system > membrane-associated protein degradation > ER-associated protein degradation (ERAD) > HRD1 E3 ubiquitin ligase complex
Species: Chara braunii
Database: MapMan bin assignment (PLAZA 5.0)
Identifier: 19.2.4.2.1
Parent bin: Protein homeostasis > ubiquitin-proteasome system > membrane-associated protein degradation > ER-associated protein degradation (ERAD)
Child terms with annotated genes: Protein homeostasis > ubiquitin-proteasome system > membrane-associated protein degradation > ER-associated protein degradation (ERAD) > HRD1 E3 ubiquitin ligase complex > E3 ubiquitin ligase component HRD1 (1); Protein homeostasis > ubiquitin-proteasome system > membrane-associated protein degradation > ER-associated protein degradation (ERAD) > HRD1 E3 ubiquitin ligase complex > E2 ubiquitin-conjugating component Ubc7/13/14 (1); Protein homeostasis > ubiquitin-proteasome system > membrane-associated protein degradation > ER-associated protein degradation (ERAD) > HRD1 E3 ubiquitin ligase complex > adaptor protein component HRD3 (1); Protein homeostasis > ubiquitin-proteasome system > membrane-associated protein degradation > ER-associated protein degradation (ERAD) > HRD1 E3 ubiquitin ligase complex > substrate recruitment component OS9 (1); Protein homeostasis > ubiquitin-proteasome system > membrane-associated protein degradation > ER-associated protein degradation (ERAD) > HRD1 E3 ubiquitin ligase complex > associated plant-specific component EBS7 (1); Protein homeostasis > ubiquitin-proteasome system > membrane-associated protein degradation > ER-associated protein degradation (ERAD) > HRD1 E3 ubiquitin ligase complex > associated plant-specific component PAWH (3)

Protein homeostasis > ubiquitin-proteasome system > membrane-associated protein degradation > ER-associated protein degradation (ERAD) > HRD1 E3 ubiquitin ligase complex > E3 ubiquitin ligase component HRD1 (1):
CBR_g8650

Protein homeostasis > ubiquitin-proteasome system > membrane-associated protein degradation > ER-associated protein degradation (ERAD) > HRD1 E3 ubiquitin ligase complex > E2 ubiquitin-conjugating component Ubc7/13/14 (1):
CBR_g21216

Protein homeostasis > ubiquitin-proteasome system > membrane-associated protein degradation > ER-associated protein degradation (ERAD) > HRD1 E3 ubiquitin ligase complex > adaptor protein component HRD3 (1):
CBR_g40334

Protein homeostasis > ubiquitin-proteasome system > membrane-associated protein degradation > ER-associated protein degradation (ERAD) > HRD1 E3 ubiquitin ligase complex > substrate recruitment component OS9 (1):
CBR_g45403

Protein homeostasis > ubiquitin-proteasome system > membrane-associated protein degradation > ER-associated protein degradation (ERAD) > HRD1 E3 ubiquitin ligase complex > associated plant-specific component EBS7 (1):
CBR_g52634

Protein homeostasis > ubiquitin-proteasome system > membrane-associated protein degradation > ER-associated protein degradation (ERAD) > HRD1 E3 ubiquitin ligase complex > associated plant-specific component PAWH (3):
CBR_g926, CBR_g927, CBR_g928
